2834112.3 (emmamglass/ProbioticsAndWomensHealth): Pentose phosphate pathway
Organism: Bacteroides propionicigenes
17 reactions and 21 genes.
The model file names no subsystems; reactions are grouped by the subsystem or pathway that their identifiers have in BiGG, VMH, KEGG or MetaCyc, so a group may be only a fragment of its pathway.
Gene identifiers with a prefix, such as rhoz:GXP67_09795, appear to be sequence matches in KEGG and can belong to other species.

1. D-glucose:ubiquinone oxidoreductase (rxn15633_c), EC 1.1.5.2
   Q + ALPHA-D-GLUCOSE ⇌ Gluconolactone + QH2  (cytosol)
   Genes: rhoz:GXP67_09795

2. ATP:2-dehydro-3-deoxy-D-gluconate 6-phosphotransferase (rxn15220_c), EC 2.7.1.45
   2-keto-3-deoxygluconate + ATP ⇌ 2-Dehydro-3-deoxy-D-galactonate 6-phosphate + ADP + H+  (cytosol)
   Genes: bcel:BcellWH2_01150 or bcel:BcellWH2_05212

3. Ribokinase (rxn33469_c), EC 2.7.1.15
   D-Ribose + ATP ⇌ ADP + H+ + ribose-5-phosphate  (cytosol)
   Genes: efa:EF1922 or mbj:KQ51_01759

4. 5-phosphoribose pyrophosphorylase (rxn38273_c), EC 2.7.6.1
   ATP + ribose-5-phosphate ⇌ AMP + H+ + PRPP  (cytosol)
   Genes: eha:Ethha_0193 or bhl:Bache_2439

5. 5-phosphoribose isomerase (rxn38284_c), EC 5.3.1.6
   ribose-5-phosphate ⇌ D-Ribulose5-phosphate  (cytosol)
   Genes: pcay:FRD00_24375 or bhf:C3V43_04870

6. Phosphogluconate Dehydrogenase (Decarboxylating) (rxn38009_c), EC 1.1.1.351, 1.1.1.44
   NADP + 6-Phospho-D-gluconate ⇌ NADPH + CO2 + D-Ribulose5-phosphate  (cytosol)
   Genes: bis:DXK01_018640

7. Erythrose-4-Phosphate Epimerase (rxn28146_c), EC 5.1.3.1
   D-Ribulose5-phosphate ⇌ D-Xylulose5-phosphate  (cytosol)
   Genes: bun:Bun01g_00600

8. Transketolase (rxn34273_c), EC 2.2.1.1
   D-Xylulose5-phosphate + alpha-D-Ribose 5-phosphate ⇌ Glyceraldehyde3-phosphate + Sedoheptulose7-phosphate  (cytosol)
   Genes: bis:DXK01_019385

9. D-Fructose 6-phosphate:D-glyceraldehyde-3-phosphate glycolaldehyde transferase (rxn27536_c), EC 2.2.1.1
   D-Xylulose5-phosphate + D-Erythrose4-phosphate ⇌ 6-O-phosphonato-beta-D-fructofuranose + Glyceraldehyde3-phosphate  (cytosol)
   Genes: bis:DXK01_019385

10. Transaldolase (rxn33318_c), EC 2.2.1.2
   Glyceraldehyde3-phosphate + Sedoheptulose7-phosphate ⇌ D-fructose-6-phosphate + D-Erythrose4-phosphate  (cytosol)
   Genes: bcel:BcellWH2_01245

11. 2-Deoxy-D-Ribose-5-Phosphate Acetaldehyde-Lyase (D-Glyceraldehyde-3-Phosphate-Forming) (rxn00784_c), EC 4.1.2.4
   deoxyribose-5-phosphate ⇌ Acetaldehyde + Glyceraldehyde3-phosphate  (cytosol)
   Genes: bhl:Bache_0661

12. 2-Dehydro-3-Deoxy-D-Gluconate-6-Phosphate D-Glyceraldehyde-3-Phosphate-Lyase (rxn03884_c), EC 4.1.2.-, 4.1.2.14
   2-Keto-3-deoxy-6-phosphogluconate ⇌ Pyruvate + Glyceraldehyde3-phosphate  (cytosol)
   Genes: bis:DXK01_015170

13. Deoxyribokinase (rxn01987_c), EC 2.7.1.15
   deoxyribose-5-phosphate + ADP + H+ ⇌ Thyminose + ATP  (cytosol)
   Genes: efa:EF1922 or mbj:KQ51_01759

14. 6-phosphoglucose dehydrogenase (rxn38115_c), EC 1.1.1.49
   NADP + beta-D-Glucose 6-phosphate ⇌ NADPH + H+ + 6-phospho-D-glucono-1-5-lactone  (cytosol)
   Genes: bun:Bun01g_23400

15. 6-Phosphogluconolactonase (rxn19018_c), EC 3.1.1.31
   6-phospho-D-glucono-1-5-lactone + H2O ⇌ 6-Phospho-D-gluconate + H+  (cytosol)
   Genes: bhl:Bache_2718

16. ATP:(R)-glycerate 2-phosphotransferase (rxn27876_c), EC 2.7.1.-, 2.7.1.165, 2.7.1.31
   ATP + Glycerate ⇌ ADP + H+ + 2-Phospho-D-glycerate  (cytosol)
   Genes: bun:Bun01g_23760 or caer:CSV91_07250

17. Phosphoglucomutase (rxn34262_c), EC 5.4.2.2, 5.4.2.7
   Ribose 1-phosphate ⇌ alpha-D-Ribose 5-phosphate  (cytosol)
   Genes: bis:DXK01_014640 or salx:SALLE_v1c03860

Genes: bis:DXK01_019385, bcel:BcellWH2_01245, rhoz:GXP67_09795, bhl:Bache_2718, eha:Ethha_0193, bhl:Bache_2439, bcel:BcellWH2_01150, bcel:BcellWH2_05212, efa:EF1922, mbj:KQ51_01759, pcay:FRD00_24375, bhf:C3V43_04870, bun:Bun01g_23400, bis:DXK01_018640, bun:Bun01g_23760, caer:CSV91_07250, bun:Bun01g_00600, bis:DXK01_014640, salx:SALLE_v1c03860, bhl:Bache_0661, bis:DXK01_015170